Organism: Streptomyces populi. Proteins placed by automatic annotation (unreviewed entries).

Sub-pathway: 5-phospho-alpha-D-ribose 1-diphosphate from D-ribose 5-phosphate (route I)
Step 1 of 1: ribose-phosphate diphosphokinase (EC 2.7.6.1). Genes: prs (CW362_32565, A0A2I0SG71)
  D-ribose 5-phosphate + ATP = 5-phospho-alpha-D-ribose 1-diphosphate + AMP + H(+) [RHEA:15609]

Pathway: 5-phospho-alpha-D-ribose 1-diphosphate biosynthesis (metabolic intermediate biosynthesis) in Streptomyces populi.
